Valine, leucine and isoleucine biosynthesis in Saccharomyces cerevisiae S288C
Subsystem of ecModel_batch (Yeast-Species-GEMs, ec_Saccharomyces_cerevisiae_GEM), a genome-scale metabolic model of Saccharomyces cerevisiae S288C. It holds 66 reactions and 12 genes.

1. 2-oxo-4-methyl-3-carboxypentanoate decarboxylation (arm) (arm_r_0030)
   (2S)-2-isopropyl-3-oxosuccinate + H+ => pmet_r_0030  (mitochondrion)
   Genes: BAT1 or BAT2

2. 2-oxo-4-methyl-3-carboxypentanoate decarboxylation (No1) (r_0030No1)
   2.2474e-07 prot_P38891 [cytoplasm] + pmet_r_0030 [mitochondrion] => 4-methyl-2-oxopentanoate [mitochondrion] + CO2 [mitochondrion]
   Genes: BAT1

3. leucine transaminase (reversible) (arm) (arm_r_0700_REV)
   4-methyl-2-oxopentanoate + L-glutamate => pmet_r_0700_REV  (mitochondrion)
   Genes: BAT1 or BAT2

4. leucine transaminase (reversible) (No1) (r_0700_REVNo1)
   2.584e-07 prot_P38891 [cytoplasm] + pmet_r_0700_REV [mitochondrion] => 2-oxoglutarate [mitochondrion] + L-leucine [mitochondrion]
   Genes: BAT1

5. isoleucine transaminase (arm) (arm_r_0664)
   2-oxoglutarate + L-isoleucine => pmet_r_0664  (mitochondrion)
   Genes: BAT1 or BAT2

6. isoleucine transaminase (No1) (r_0664No1)
   2.584e-07 prot_P38891 [cytoplasm] + pmet_r_0664 [mitochondrion] => (S)-3-methyl-2-oxopentanoate [mitochondrion] + L-glutamate [mitochondrion]
   Genes: BAT1

7. isoleucine transaminase (reversible) (arm) (arm_r_0664_REV)
   (S)-3-methyl-2-oxopentanoate + L-glutamate => pmet_r_0664_REV  (mitochondrion)
   Genes: BAT1 or BAT2

8. isoleucine transaminase (reversible) (No1) (r_0664_REVNo1)
   2.584e-07 prot_P38891 [cytoplasm] + pmet_r_0664_REV [mitochondrion] => 2-oxoglutarate [mitochondrion] + L-isoleucine [mitochondrion]
   Genes: BAT1

9. leucine transaminase (arm) (arm_r_0700)
   2-oxoglutarate + L-leucine => pmet_r_0700  (mitochondrion)
   Genes: BAT1 or BAT2

10. leucine transaminase (No1) (r_0700No1)
   3.0933e-07 prot_P38891 [cytoplasm] + pmet_r_0700 [mitochondrion] => 4-methyl-2-oxopentanoate [mitochondrion] + L-glutamate [mitochondrion]
   Genes: BAT1

11. valine transaminase, mitochondiral (reversible) (arm) (arm_r_1088_REV)
   3-methyl-2-oxobutanoate + L-glutamate => pmet_r_1088_REV  (mitochondrion)
   Genes: BAT1 or BAT2

12. valine transaminase, mitochondiral (reversible) (No1) (r_1088_REVNo1)
   2.584e-07 prot_P38891 [cytoplasm] + pmet_r_1088_REV [mitochondrion] => 2-oxoglutarate [mitochondrion] + L-valine [mitochondrion]
   Genes: BAT1

13. valine transaminase, mitochondiral (arm) (arm_r_1088)
   2-oxoglutarate + L-valine => pmet_r_1088  (mitochondrion)
   Genes: BAT1 or BAT2

14. valine transaminase, mitochondiral (No1) (r_1088No1)
   2.2474e-07 prot_P38891 [cytoplasm] + pmet_r_1088 [mitochondrion] => 3-methyl-2-oxobutanoate [mitochondrion] + L-glutamate [mitochondrion]
   Genes: BAT1

15. 2-isopropylmalate synthase (arm) (arm_r_0025)
   3-methyl-2-oxobutanoate + acetyl-CoA + H2O => pmet_r_0025  (mitochondrion)
   Genes: LEU4 or LEU9

16. 2-isopropylmalate synthase (No1) (r_0025No1)
   2.0143e-05 prot_P06208 [cytoplasm] + pmet_r_0025 [mitochondrion] => 2-isopropylmalate [mitochondrion] + CoA [mitochondrion] + H+ [mitochondrion]
   Genes: LEU4

17. 2-isopropylmalate synthase (No2) (r_0025No2)
   2.0143e-05 prot_Q12166 [cytoplasm] + pmet_r_0025 [mitochondrion] => 2-isopropylmalate [mitochondrion] + CoA [mitochondrion] + H+ [mitochondrion]
   Genes: LEU9

18. valine transaminase, mitochondiral (No2) (r_1088No2)
   2.2474e-07 prot_P47176 [cytoplasm] + pmet_r_1088 [mitochondrion] => 3-methyl-2-oxobutanoate [mitochondrion] + L-glutamate [mitochondrion]
   Genes: BAT2

19. valine transaminase, mitochondiral (reversible) (No2) (r_1088_REVNo2)
   2.584e-07 prot_P47176 [cytoplasm] + pmet_r_1088_REV [mitochondrion] => 2-oxoglutarate [mitochondrion] + L-valine [mitochondrion]
   Genes: BAT2

20. leucine transaminase (No2) (r_0700No2)
   3.0933e-07 prot_P47176 [cytoplasm] + pmet_r_0700 [mitochondrion] => 4-methyl-2-oxopentanoate [mitochondrion] + L-glutamate [mitochondrion]
   Genes: BAT2

21. isoleucine transaminase (reversible) (No2) (r_0664_REVNo2)
   2.584e-07 prot_P47176 [cytoplasm] + pmet_r_0664_REV [mitochondrion] => 2-oxoglutarate [mitochondrion] + L-isoleucine [mitochondrion]
   Genes: BAT2

22. isoleucine transaminase (No2) (r_0664No2)
   2.584e-07 prot_P47176 [cytoplasm] + pmet_r_0664 [mitochondrion] => (S)-3-methyl-2-oxopentanoate [mitochondrion] + L-glutamate [mitochondrion]
   Genes: BAT2

23. leucine transaminase (reversible) (No2) (r_0700_REVNo2)
   2.584e-07 prot_P47176 [cytoplasm] + pmet_r_0700_REV [mitochondrion] => 2-oxoglutarate [mitochondrion] + L-leucine [mitochondrion]
   Genes: BAT2

24. 2-oxo-4-methyl-3-carboxypentanoate decarboxylation (No2) (r_0030No2)
   2.2474e-07 prot_P47176 [cytoplasm] + pmet_r_0030 [mitochondrion] => 4-methyl-2-oxopentanoate [mitochondrion] + CO2 [mitochondrion]
   Genes: BAT2

25. acetolactate synthase (arm) (arm_r_0097)
   H+ + 2 pyruvate => pmet_r_0097  (mitochondrion)
   Genes: (ILV6 and ILV2) or ILV2

26. acetolactate synthase (No1) (r_0097No1)
   3.4507e-05 prot_P07342 [cytoplasm] + 3.4507e-05 prot_P25605 [cytoplasm] + pmet_r_0097 [mitochondrion] => 2-acetyllactic acid [mitochondrion] + CO2 [mitochondrion]
   Genes: ILV6 and ILV2

27. acetohydroxy acid isomeroreductase (No1) (r_0096No1)
   2-acetyllactic acid [mitochondrion] + H+ [mitochondrion] + NADPH [mitochondrion] + 0.00039683 prot_P06168 [cytoplasm] => (R)-2,3-dihydroxy-3-methylbutanoate [mitochondrion] + NADP(+) [mitochondrion]
   Genes: ILV5

28. dihydroxy-acid dehydratase (2,3-dihydroxy-3-methylbutanoate) (No1) (r_0352No1)
   (R)-2,3-dihydroxy-3-methylbutanoate [mitochondrion] + 1.1111e-05 prot_P39522 [cytoplasm] => 3-methyl-2-oxobutanoate [mitochondrion] + H2O [mitochondrion]
   Genes: ILV3

29. acetolactate synthase (No2) (r_0097No2)
   3.4507e-05 prot_P07342 [cytoplasm] + pmet_r_0097 [mitochondrion] => 2-acetyllactic acid [mitochondrion] + CO2 [mitochondrion]
   Genes: ILV2

30. L-serine deaminase (No1) (r_0689No1)
   L-serine + 6.9444e-05 prot_P25379 => ammonium + pyruvate  (cytoplasm)
   Genes: CHA1

31. L-threonine deaminase (No1) (r_0692No1)
   L-threonine + 2.6455e-05 prot_P25379 => 2-oxobutanoate + ammonium  (cytoplasm)
   Genes: CHA1

32. L-threonine deaminase (No1) (r_0693No1)
   L-threonine [mitochondrion] + 9.6787e-07 prot_P00927 [cytoplasm] => 2-oxobutanoate [mitochondrion] + ammonium [mitochondrion]
   Genes: ILV1

33. 2-aceto-2-hydroxybutanoate synthase (arm) (arm_r_0016)
   2-oxobutanoate + H+ + pyruvate => pmet_r_0016  (mitochondrion)
   Genes: (ILV6 and ILV2) or ILV2

34. 2-aceto-2-hydroxybutanoate synthase (No1) (r_0016No1)
   pmet_r_0016 [mitochondrion] + 1.7253e-05 prot_P07342 [cytoplasm] + 1.7253e-05 prot_P25605 [cytoplasm] => (S)-2-acetyl-2-hydroxybutanoate [mitochondrion] + CO2 [mitochondrion]
   Genes: ILV6 and ILV2

35. ketol-acid reductoisomerase (2-aceto-2-hydroxybutanoate) (No1) (r_0669No1)
   (S)-2-acetyl-2-hydroxybutanoate [mitochondrion] + H+ [mitochondrion] + NADPH [mitochondrion] + 0.00039683 prot_P06168 [cytoplasm] => (2R,3R)-2,3-dihydroxy-3-methylpentanoate [mitochondrion] + NADP(+) [mitochondrion]
   Genes: ILV5

36. dihydroxy-acid dehydratase (2,3-dihydroxy-3-methylpentanoate) (No1) (r_0353No1)
   (2R,3R)-2,3-dihydroxy-3-methylpentanoate [mitochondrion] + 1.1111e-05 prot_P39522 [cytoplasm] => (S)-3-methyl-2-oxopentanoate [mitochondrion] + H2O [mitochondrion]
   Genes: ILV3

37. 2-aceto-2-hydroxybutanoate synthase (No2) (r_0016No2)
   pmet_r_0016 [mitochondrion] + 1.7253e-05 prot_P07342 [cytoplasm] => (S)-2-acetyl-2-hydroxybutanoate [mitochondrion] + CO2 [mitochondrion]
   Genes: ILV2

38. 2-isopropylmalate hydratase (No1) (r_0023No1)
   2-isopropylmaleic acid + H2O + 2.9965e-05 prot_P07264 => 2-isopropylmalate  (cytoplasm)
   Genes: LEU1

39. 2-isopropylmalate hydratase (reversible) (No1) (r_0023_REVNo1)
   2-isopropylmalate + 2.9965e-05 prot_P07264 => 2-isopropylmaleic acid + H2O  (cytoplasm)
   Genes: LEU1

40. 3-isopropylmalate dehydratase (reversible) (No1) (r_0060_REVNo1)
   2-isopropylmaleic acid + H2O + 2.9965e-05 prot_P07264 => (2R,3S)-3-isopropylmalate  (cytoplasm)
   Genes: LEU1

41. 3-isopropylmalate dehydratase (No1) (r_0060No1)
   (2R,3S)-3-isopropylmalate + 2.9965e-05 prot_P07264 => 2-isopropylmaleic acid + H2O  (cytoplasm)
   Genes: LEU1

42. 3-isopropylmalate dehydrogenase (No1) (r_0061No1)
   (2R,3S)-3-isopropylmalate + NAD + 3.0694e-05 prot_P04173 => (2S)-2-isopropyl-3-oxosuccinate + H+ + NADH  (cytoplasm)
   Genes: LEU2

43. 2-oxo-4-methyl-3-carboxypentanoate decarboxylation (arm) (arm_r_0029)
   (2S)-2-isopropyl-3-oxosuccinate + H+ => pmet_r_0029  (cytoplasm)
   Genes: BAT1 or BAT2

44. 2-oxo-4-methyl-3-carboxypentanoate decarboxylation (No1) (r_0029No1)
   2.2474e-07 prot_P38891 + pmet_r_0029 => 4-methyl-2-oxopentanoate + CO2  (cytoplasm)
   Genes: BAT1

45. leucine transaminase (reversible) (arm) (arm_r_0699_REV)
   4-methyl-2-oxopentanoate + L-glutamate => pmet_r_0699_REV  (cytoplasm)
   Genes: BAT1 or BAT2

46. leucine transaminase (reversible) (No1) (r_0699_REVNo1)
   2.584e-07 prot_P38891 + pmet_r_0699_REV => 2-oxoglutarate + L-leucine  (cytoplasm)
   Genes: BAT1

47. isoleucine transaminase (arm) (arm_r_0663)
   2-oxoglutarate + L-isoleucine => pmet_r_0663  (cytoplasm)
   Genes: BAT1 or BAT2

48. isoleucine transaminase (No1) (r_0663No1)
   2.584e-07 prot_P38891 + pmet_r_0663 => (S)-3-methyl-2-oxopentanoate + L-glutamate  (cytoplasm)
   Genes: BAT1

49. isoleucine transaminase (reversible) (arm) (arm_r_0663_REV)
   (S)-3-methyl-2-oxopentanoate + L-glutamate => pmet_r_0663_REV  (cytoplasm)
   Genes: BAT1 or BAT2

50. isoleucine transaminase (reversible) (No1) (r_0663_REVNo1)
   2.584e-07 prot_P38891 + pmet_r_0663_REV => 2-oxoglutarate + L-isoleucine  (cytoplasm)
   Genes: BAT1

51. leucine transaminase (arm) (arm_r_0699)
   2-oxoglutarate + L-leucine => pmet_r_0699  (cytoplasm)
   Genes: BAT1 or BAT2

52. leucine transaminase (No1) (r_0699No1)
   3.0933e-07 prot_P38891 + pmet_r_0699 => 4-methyl-2-oxopentanoate + L-glutamate  (cytoplasm)
   Genes: BAT1

53. valine transaminase (reversible) (arm) (arm_r_1087_REV)
   3-methyl-2-oxobutanoate + L-glutamate => pmet_r_1087_REV  (cytoplasm)
   Genes: BAT1 or BAT2

54. valine transaminase (reversible) (No1) (r_1087_REVNo1)
   2.584e-07 prot_P38891 + pmet_r_1087_REV => 2-oxoglutarate + L-valine  (cytoplasm)
   Genes: BAT1

55. valine transaminase (arm) (arm_r_1087)
   2-oxoglutarate + L-valine => pmet_r_1087  (cytoplasm)
   Genes: BAT1 or BAT2

56. valine transaminase (No1) (r_1087No1)
   2.2474e-07 prot_P38891 + pmet_r_1087 => 3-methyl-2-oxobutanoate + L-glutamate  (cytoplasm)
   Genes: BAT1

57. 2-isopropylmalate synthase (arm) (arm_r_0024)
   3-methyl-2-oxobutanoate + acetyl-CoA + H2O => pmet_r_0024  (cytoplasm)
   Genes: LEU4 or LEU9

58. 2-isopropylmalate synthase (No1) (r_0024No1)
   pmet_r_0024 + 2.0143e-05 prot_P06208 => 2-isopropylmalate + CoA + H+  (cytoplasm)
   Genes: LEU4

59. 2-isopropylmalate synthase (No2) (r_0024No2)
   pmet_r_0024 + 2.0143e-05 prot_Q12166 => 2-isopropylmalate + CoA + H+  (cytoplasm)
   Genes: LEU9

60. valine transaminase (No2) (r_1087No2)
   2.2474e-07 prot_P47176 + pmet_r_1087 => 3-methyl-2-oxobutanoate + L-glutamate  (cytoplasm)
   Genes: BAT2

61. valine transaminase (reversible) (No2) (r_1087_REVNo2)
   2.584e-07 prot_P47176 + pmet_r_1087_REV => 2-oxoglutarate + L-valine  (cytoplasm)
   Genes: BAT2

62. leucine transaminase (No2) (r_0699No2)
   3.0933e-07 prot_P47176 + pmet_r_0699 => 4-methyl-2-oxopentanoate + L-glutamate  (cytoplasm)
   Genes: BAT2

63. isoleucine transaminase (reversible) (No2) (r_0663_REVNo2)
   2.584e-07 prot_P47176 + pmet_r_0663_REV => 2-oxoglutarate + L-isoleucine  (cytoplasm)
   Genes: BAT2

64. isoleucine transaminase (No2) (r_0663No2)
   2.584e-07 prot_P47176 + pmet_r_0663 => (S)-3-methyl-2-oxopentanoate + L-glutamate  (cytoplasm)
   Genes: BAT2

65. leucine transaminase (reversible) (No2) (r_0699_REVNo2)
   2.584e-07 prot_P47176 + pmet_r_0699_REV => 2-oxoglutarate + L-leucine  (cytoplasm)
   Genes: BAT2

66. 2-oxo-4-methyl-3-carboxypentanoate decarboxylation (No2) (r_0029No2)
   2.2474e-07 prot_P47176 + pmet_r_0029 => 4-methyl-2-oxopentanoate + CO2  (cytoplasm)
   Genes: BAT2